RNA degradation - Brevibacterium luteolum
KEGG pathway blut03018
Organism: Brevibacterium luteolum (Prokaryotes > Bacteria > Actinomycetota > Brevibacterium)
Derived from the reference map by orthology, which does not show that the pathway is active here.
Class: Genetic Information Processing > Folding, sorting and degradation

## Genes
  EW640_04475: Rne/Rng family ribonuclease [K08300; EC 3.1.26.12]
  EW640_06270: phosphopyruvate hydratase [K01689; EC 4.2.1.11]
  EW640_01065: polyribonucleotide nucleotidyltransferase [K00962; EC 2.7.7.8]
  EW640_02255: DEAD/DEAH box helicase [K05592; EC 5.6.2.7]
  EW640_07630: ATP-dependent DNA helicase RecQ [K03654; EC 5.6.2.4]
  recQ (EW640_11170): DNA helicase RecQ [K03654; EC 5.6.2.4]
  EW640_04775: transcription termination factor Rho [K03628]
  EW640_01110: ribonuclease J [K12574; EC 3.1.-.-]
  dnaK (EW640_12715): molecular chaperone DnaK [K04043]
  groL (EW640_07230): chaperonin GroEL [K04077; EC 5.6.1.7]
  groL (EW640_07845): chaperonin GroEL [K04077; EC 5.6.1.7]
  EW640_08270: RNA degradosome polyphosphate kinase [K00937; EC 2.7.4.1]
  ppk2 (EW640_02365): polyphosphate kinase 2 [K22468; EC 2.7.4.34]
  ppk2 (EW640_07675): polyphosphate kinase 2 [K22468; EC 2.7.4.34]
  EW640_10345: HDIG domain-containing protein [K00974; EC 2.7.7.72, 3.1.3.-, 3.1.4.-]
